One subsystem of Alloclostridium_intestinigallinarum_corn_gapFilled_adapted (ParkinsonLab/Chicken_microbiome), a genome-scale metabolic model of Candidatus Alloclostridium intestinigallinarum: 3 reactions and 1 gene.

- 2-Oxoglutarate + L-Leucine ⇌ L-Glutamate + 4MOP in the cytosol. L-Leucine:2-oxoglutarate aminotransferase (EC 2.6.1.42), encoded by k141_1289_1111_89. KEGG R01090; MetaNetX MNXR96229.
- 2-Oxoglutarate + L-Valine ⇌ L-Glutamate + 3-Methyl-2-oxobutanoate in the cytosol. L-Valine:2-oxoglutarate aminotransferase (EC 2.6.1.42), encoded by k141_1289_1111_89. KEGG R01214; MetaNetX MNXR96230.
- 2-Oxoglutarate + L-Isoleucine ⇌ L-Glutamate + 3MOP in the cytosol. L-Isoleucine:2-oxoglutarate aminotransferase (EC 2.6.1.42), encoded by k141_1289_1111_89. KEGG R02199; MetaNetX MNXR96228.

Subsystem: odd iso-branched-chain fatty acid biosynthesis